# Butanoate metabolism - Amycolatopsis thermalba
KEGG pathway athm00650
Organism: Amycolatopsis thermalba (Prokaryotes > Bacteria > Actinomycetota > Amycolatopsis)
Derived from the reference map by orthology, which does not show that the pathway is active here.
Only part of this genome's gene assignments is listed here.
Class: Metabolism > Carbohydrate metabolism

## Reactions
Acetyl-CoA <=> Acetoacetyl-CoA. 2 Acetyl-CoA <=> CoA + Acetoacetyl-CoA (R00238, EC 2.3.1.9). Catalysed by acetyl-CoA C-acetyltransferase: L1857_01705, L1857_08825, L1857_18010, L1857_19135, L1857_25375, L1857_26840, L1857_26855, L1857_30625, L1857_31515, L1857_32455.
Acetoacetate <=> (R)-3-Hydroxybutanoate. (R)-3-Hydroxybutanoate + NAD+ <=> Acetoacetate + NADH + H+ (R01361, EC 1.1.1.30). Catalysed by 3-hydroxybutyrate dehydrogenase: L1857_08900.
4-Aminobutanoate <=> Succinate semialdehyde. 4-Aminobutanoate + 2-Oxoglutarate <=> Succinate semialdehyde + L-Glutamate (R01648, EC 2.6.1.19). Catalysed by 4-aminobutyrate aminotransferase / (S)-3-amino-2-methylpropionate transaminase / 5-aminovalerate transaminase: gabT (L1857_17020).
Acetoacetate <=> Acetoacetyl-CoA. Succinyl-CoA + Acetoacetate <=> Succinate + Acetoacetyl-CoA (R00410, EC 2.8.3.5). Catalysed by 3-oxoacid CoA-transferase subunit B: L1857_29360.
Acetoacetate => Acetoacetyl-CoA. ATP + Acetoacetate + CoA <=> AMP + Diphosphate + Acetoacetyl-CoA (R01357, EC 6.2.1.16). Catalysed by acetoacetyl-CoA synthetase: L1857_03895.
Pyruvate => (S)-2-Acetolactate. (S)-2-Acetolactate + CO2 <=> 2 Pyruvate (R00226, EC 2.2.1.6). Catalysed by acetolactate synthase I/III small subunit: ilvN (L1857_10155).
Pyruvate => Acetyl-CoA. 2 Reduced ferredoxin + Acetyl-CoA + CO2 + 2 H+ <=> 2 Oxidized ferredoxin + Pyruvate + CoA (R01196, EC 1.2.7.11). Catalysed by 2-oxoglutarate/2-oxoacid ferredoxin oxidoreductase subunit beta: L1857_05115.
Crotonoyl-CoA <=> (S)-3-Hydroxybutanoyl-CoA. (S)-3-Hydroxybutanoyl-CoA <=> Crotonoyl-CoA + H2O (R03026, EC 4.2.1.17). Catalysed by 3-hydroxyacyl-CoA dehydrogenase / enoyl-CoA hydratase / 3-hydroxybutyryl-CoA epimerase: L1857_31510.
(S)-3-Hydroxybutanoyl-CoA <=> Acetoacetyl-CoA. (S)-3-Hydroxybutanoyl-CoA + NAD+ <=> Acetoacetyl-CoA + NADH + H+ (R01975, EC 1.1.1.35). Catalysed by 3-hydroxyacyl-CoA dehydrogenase / enoyl-CoA hydratase / 3-hydroxybutyryl-CoA epimerase: L1857_31510.
(S)-3-Hydroxybutanoyl-CoA <=> (R)-3-Hydroxybutanoyl-CoA (R03276, EC 5.1.2.3). Catalysed by 3-hydroxyacyl-CoA dehydrogenase / enoyl-CoA hydratase / 3-hydroxybutyryl-CoA epimerase: L1857_31510.
Crotonoyl-CoA => Butanoyl-CoA. Butanoyl-CoA + NADP+ <=> Crotonoyl-CoA + NADPH + H+ (R09738, EC 1.3.1.86). Catalysed by crotonyl-CoA reductase: ccrA (L1857_30645).
Maleic acid <=> Fumarate (R01087, EC 5.2.1.1). Catalysed by maleate isomerase: L1857_21470, L1857_31455.
